# Apoptosis - fly - Halichoeres trimaculatus (threespot wrasse)
KEGG pathway htc04214
Organism: Halichoeres trimaculatus (threespot wrasse) (Eukaryotes > Animals > Fishes > other Teleostei)
Genes are placed on KEGG's reference pathway by orthology. The organism may not use every step.
Only part of this genome's gene assignments is listed here.
Class: Cellular Processes > Cell growth and death

[Interactions and regulation (reference wiring, genes placed by orthology)]
  elf2a group (elf2a, elf1, elf2b, 141804243 [ELF1_2_4]) induces expression of casp7/141805862 [CASP7].
  prdx4 inhibits xiap.
  xiap inhibits casp7/141805862 [CASP7] and traf4a.
  casp7/141805862 [CASP7] inhibits lmnb2/lmnb1, eif5 and parp1.
  traf4a activates map3k5/141801106 [MAP3K5].
  map3k5/141801106 [MAP3K5] indirectly activates mapk8b group (mapk8b, mapk9, mapk8a, mapk10).
  mapk8b group activates jun/june/141804876 [JUN] by phosphorylation.
  jun/june/141804876 [JUN] induces expression of dusp10.
  dusp10 inhibits mapk8b group.
  eif2ak3 activates atf4a/atf4b.
  atf4a/atf4b inhibits and represses expression of xiap.
  141806179 [HTRA2] inhibits xiap.
  egfra/141807370 [EGFR] activates kras/141809809 [KRAS].
  kras/141809809 [KRAS] activates braf.
  braf activates mapk1/mapk3.
  The complex of sav1 + lats1/lats2 inhibits and represses expression of xiap.
  atm activates tp63.
  atr activates tp63.
  traf6 activates the complex of tab2 + map3k7/141806368 [MAP3K7].
  map3k7/141806368 [MAP3K7] activates map2k7 by phosphorylation.
  map2k7 activates mapk8b group by phosphorylation.

[Genes]
  apaf1 (141810774): apoptotic protease-activating factor [K02084]
  traf6 (141787399): TNF receptor-associated factor 6 [K03175; EC 2.3.2.27]
  eif5 (141806911): translation initiation factor 5 [K03262]
  prdx4 (141791593): peroxiredoxin 2/4 [K03386; EC 1.11.1.24]
  egfra (141804103): epidermal growth factor receptor [K04361; EC 2.7.10.1]
  141807370: epidermal growth factor receptor [K04361; EC 2.7.10.1]
  braf (141810381): B-Raf proto-oncogene serine/threonine-protein kinase [K04365; EC 2.7.11.1]
  mapk1 (141790323): mitogen-activated protein kinase 1/3 [K04371; EC 2.7.11.24]
  mapk3 (141808973): mitogen-activated protein kinase 1/3 [K04371; EC 2.7.11.24]
  atf4a (141784580): cyclic AMP-dependent transcription factor ATF-4 [K04374]
  atf4b (141810068): cyclic AMP-dependent transcription factor ATF-4 [K04374]
  casp7 (141785131): caspase 7 [K04397; EC 3.4.22.60]
  141805862: caspase 7 [K04397; EC 3.4.22.60]
  tab2 (141801892): TAK1-binding protein 2 [K04404]
  141801106: mitogen-activated protein kinase kinase kinase 5 [K04426; EC 2.7.11.25]
  map3k5 (141801580): mitogen-activated protein kinase kinase kinase 5 [K04426; EC 2.7.11.25]
  map3k7 (141801718): mitogen-activated protein kinase kinase kinase 7 [K04427; EC 2.7.11.25]
  141806368: mitogen-activated protein kinase kinase kinase 7 [K04427; EC 2.7.11.25]
  map2k7 (141799840): mitogen-activated protein kinase kinase 7 [K04431; EC 2.7.12.2]
  mapk8b (141784769): mitogen-activated protein kinase 8/9/10 (c-Jun N-terminal kinase) [K04440; EC 2.7.11.24]
  mapk9 (141793069): mitogen-activated protein kinase 8/9/10 (c-Jun N-terminal kinase) [K04440; EC 2.7.11.24]
  mapk8a (141794719): mitogen-activated protein kinase 8/9/10 (c-Jun N-terminal kinase) [K04440; EC 2.7.11.24]
  mapk10 (141805197): mitogen-activated protein kinase 8/9/10 (c-Jun N-terminal kinase) [K04440; EC 2.7.11.24]
  jun (141788538): transcription factor AP-1 [K04448]
  141804876: transcription factor AP-1 [K04448]
  june (141805947): transcription factor AP-1 [K04448]
  xiap (141793423): E3 ubiquitin-protein ligase XIAP [K04725; EC 2.3.2.27]
  aifm1 (141791366): apoptosis-inducing factor 1 [K04727; EC 1.-.-.-]
  atm (141797482): serine-protein kinase ATM [K04728; EC 2.7.11.1]
  tspo (141795002): translocator protein [K05770]
  mfn2 (141799203): mitofusin 2 [K06030; EC 3.6.5.-]
  atr (141806213): serine/threonine-protein kinase ATR [K06640; EC 2.7.11.1]
  lmnb2 (141789183): lamin B [K07611]
  lmnb1 (141805678): lamin B [K07611]
  kras (141796124): GTPase KRas [K07827]
  141809809: GTPase KRas [K07827]
  rhot1b (141803854): mitochondrial Rho GTPase 1 [K07870; EC 3.6.5.-]
  rhot1a (141809322): mitochondrial Rho GTPase 1 [K07870; EC 3.6.5.-]
  141806179: serine protease HTRA2, mitochondrial-like [K08669; EC 3.4.21.108]
  141808621: cytochrome c-b [K08738]
  lats1 (141802254): serine/threonine-protein kinase LATS1/2 [K08791; EC 2.7.11.1]
  lats2 (141808774): serine/threonine-protein kinase LATS1/2 [K08791; EC 2.7.11.1]
  eif2ak3 (141806485): eukaryotic translation initiation factor 2-alpha kinase 3 [K08860; EC 2.7.11.1]
  elf2a (141793752): E74-like factor 1/2/4 [K09428]
  elf1 (141793873): E74-like factor 1/2/4 [K09428]
  141804243: E74-like factor 1/2/4 [K09428]
  elf2b (141810360): E74-like factor 1/2/4 [K09428]
  traf4a (141798039): TNF receptor-associated factor 4 [K09848]
  tp63 (141788858): tumor protein p63 [K10149]
  birc6 (141795431): baculoviral IAP repeat-containing protein 6 (apollon) [K10586; EC 2.3.2.23]
  sav1 (141806047): scaffold protein salvador [K16686]
  141790076: dynamin-1-like protein isoform X1 [K17065; EC 3.6.5.5]
  141810572: dynamin-1-like protein isoform X1 [K17065; EC 3.6.5.5]
  dusp10 (141802147): dual specificity protein phosphatase 10 [K20216; EC 3.1.3.16, 3.1.3.48]
  parp1 (141802069): poly [ADP-ribose] polymerase 1 [K24070; EC 2.4.2.30]
